Pathway: Cobalamin transport and metabolism - Granulosicoccus antarcticus
KEGG pathway gai04980
Organism: Granulosicoccus antarcticus (Prokaryotes > Bacteria > other Gammaproteobacteria > Granulosicoccus)
The steps and any description are KEGG's general ones. This genome's genes are matched to them by orthology.
Class: Organismal Systems > Digestive system

[Interactions and regulation (reference wiring, genes placed by orthology)]
yvqK activates Cob(II)alamin by binding.
Cobamide coenzyme activates mutB/scpA_1.

[Genes]
acsE (IMCC3135_27680): 5-methyltetrahydrofolate--homocysteine methyltransferase [K00548; EC 2.1.1.13]
yitJ_2 (IMCC3135_27725): 5-methyltetrahydrofolate--homocysteine methyltransferase [K00548; EC 2.1.1.13]
metH_2 (IMCC3135_29740): 5-methyltetrahydrofolate--homocysteine methyltransferase [K00548; EC 2.1.1.13]
yvqK (IMCC3135_24805): cob(I)alamin adenosyltransferase [K00798; EC 2.5.1.17]
mutB (IMCC3135_19530): methylmalonyl-CoA mutase [K01847; EC 5.4.99.2]
scpA_1 (IMCC3135_19545): methylmalonyl-CoA mutase [K01847; EC 5.4.99.2]
